EMBL GEMs Rhodococcus kunmingensis DSM 45001: Amino Acid Metabolism
Organism: Rhodococcus kunmingensis DSM 45001
3 reactions and 6 genes.
The model file names no subsystems; reactions are grouped by the subsystem or pathway that their identifiers have in BiGG, VMH, KEGG or MetaCyc, so a group may be only a fragment of its pathway.

- L-Alanine + H2O + Nicotinamide adenine dinucleotide -> H+ + Nicotinamide adenine dinucleotide - reduced + Ammonium + Pyruvate in the cytosol. L-alanine dehydrogenase (EC 1.4.1.1), encoded by WP_068269631.1 or WP_068270758.1.
- Glyceraldehyde 3-phosphate + L-Glutamine + Alpha-D-Ribose 5-phosphate -> L-Glutamate + H+ + 3 H2O + Phosphate + Pyridoxal 5'-phosphate in the cytosol. Pyridoxal-5-phosphate synthase, encoded by WP_068269928.1 and WP_068269934.1.
- N2-Acetyl-L-ornithine + L-Glutamate <-> N-Acetyl-L-glutamate + Ornithine in the cytosol. Ornithine transacetylase (EC 2.3.1.35), encoded by WP_068271364.1 or WP_068280134.1.

Genes: WP_068269631.1, WP_068270758.1, WP_068271364.1, WP_068280134.1, WP_068269928.1, WP_068269934.1